7,8-dihydroneopterin triphosphate biosynthesis in Solanum tuberosum

Class: Cofactor biosynthesis. Proteins placed by automatic annotation (unreviewed entries).

Sub-pathway: 7,8-dihydroneopterin triphosphate from GTP
Step 1 of 1: GTP cyclohydrolase I (EC 3.5.4.16). Genes: LOC102591811 (M1BS83)
  GTP + H2O = 7,8-dihydroneopterin 3'-triphosphate + formate + H(+) [RHEA:17473]

Not placed at a step:
Other members. Genes: LOC102591811 (M1BS84)
